Butanoate metabolism in unclassified Sutterellaceae (metagenomic species pangenome msp_0984)
Subsystem of Gut microbiome atlas model msp_0984, a genome-scale metabolic model of unclassified Sutterellaceae (metagenomic species pangenome msp_0984). It holds 5 reactions.
The model file names no subsystems; reactions are grouped by the subsystem or pathway that their identifiers have in BiGG, VMH, KEGG or MetaCyc, so a group may be only a fragment of its pathway.

1. rxn02527, EC 1.1.1.-
   NADH + H+ + Butanal -> NAD + n-Butanol  (cytosol)

2. rxn02528, EC 1.1.1.-
   NADPH + H+ + Butanal <-> NADP + n-Butanol  (cytosol)

3. rxn02768, EC 4.2.1.-
   H2O + Glutaconyl-1-CoA <-> 2-Hydroxyglutaryl-CoA  (cytosol)

4. (E)-Glutaconate CoA-transferase, EC 2.8.3.12
   Acetyl-CoA + 2-Hydroxyglutarate <-> Acetate + 2-Hydroxyglutaryl-CoA  (cytosol)

5. 3-Butyn-1-al:NAD+ oxidoreductase, EC 1.2.1.3
   H2O + NAD + 3-Butyn-1-al -> NADH + 2 H+ + 3-Butynoate  (cytosol)